Organism: Streptobacillus moniliformis DSM 12112, genome GCF_000024565.1 (Fusobacteriota); 6 of 9 orthologous groups of one pathway present.

- SecA, Preprotein translocase subunit SecA (COG0653): SMON_RS03205 (WP_012858653.1, 867 aa)
- SecE, Preprotein translocase subunit SecE (COG0690): SMON_RS02665 (WP_012858556.1, 68 aa)
- SecY, Preprotein translocase subunit SecY (COG0201): SMON_RS06440 (WP_012859264.1, 437 aa)
- Srp, Signal recognition particle GTPase Srp/Ffh (COG0541): SMON_RS07390 (WP_012859429.1, 443 aa)
- FtsY, Signal recognition particle GTPase FtsY (COG0552): SMON_RS08325 (WP_012858130.1, 297 aa)
- YidC, Membrane protein insertase Oxa1/YidC/SpoIIIJ (COG0706): SMON_RS00470 (WP_012858149.1, 224 aa)
Not found in this genome: SecB (COG1952), SecG (COG1314), Oxa1 (COG1422)

Pathway or system: Sec pathway.
